Organism: Colletotrichum chlorophyti. Proteins placed by automatic annotation (unreviewed entries).

Other members. Genes: CCHL11_04341 (A0A1Q8RLK4), CCHL11_08132 (A0A1Q8S1I1)

Pathway: glycerol degradation via glycerol kinase pathway (polyol metabolism) in Colletotrichum chlorophyti.
